A KEGG organism pathway
Organism: Malassezia globosa (Eukaryotes > Fungi > Basidiomycetes > Malasseziomycetes)
Genes are placed on KEGG's reference pathway by orthology. The organism may not use every step.

Reaction sequence 1
Step 1: L-Glutamate => 4-Aminobutanoate. L-Glutamate <=> 4-Aminobutanoate + CO2 (R00261, EC 4.1.1.15). Catalysed by glutamate decarboxylase: MGL_2935, MGL_4226.
Step 2: 4-Aminobutanoate <=> Succinate semialdehyde. 4-Aminobutanoate + 2-Oxoglutarate <=> Succinate semialdehyde + L-Glutamate (R01648, EC 2.6.1.19). Catalysed by 4-aminobutyrate aminotransferase: MGL_2651.
Step 3: Succinate semialdehyde => Succinate. Succinate semialdehyde + NAD+ + H2O <=> Succinate + NADH + H+ (R00713, EC 1.2.1.16). Catalysed by succinate-semialdehyde dehydrogenase / glutarate-semialdehyde dehydrogenase: MGL_2098. Alternatively: Succinate semialdehyde + NADP+ + H2O <=> Succinate + NADPH + H+ (R00714, EC 1.2.1.16, 1.2.1.79). Catalysed by succinate-semialdehyde dehydrogenase / glutarate-semialdehyde dehydrogenase: MGL_2098.

Further reactions
- Acetyl-CoA <=> Acetoacetyl-CoA. 2 Acetyl-CoA <=> CoA + Acetoacetyl-CoA (R00238, EC 2.3.1.9). Catalysed by acetyl-CoA C-acetyltransferase: MGL_0566.
- Acetoacetyl-CoA + Acetyl-CoA => (S)-3-Hydroxy-3-methylglutaryl-CoA. (S)-3-Hydroxy-3-methylglutaryl-CoA + CoA <=> Acetyl-CoA + H2O + Acetoacetyl-CoA (R01978, EC 2.3.3.10). Catalysed by hydroxymethylglutaryl-CoA synthase: MGL_2838.
- Acetoacetate <=> Acetoacetyl-CoA. Succinyl-CoA + Acetoacetate <=> Succinate + Acetoacetyl-CoA (R00410, EC 2.8.3.5). Catalysed by 3-oxoacid CoA-transferase: MGL_0383.
- Acetoacetate => Acetoacetyl-CoA. ATP + Acetoacetate + CoA <=> AMP + Diphosphate + Acetoacetyl-CoA (R01357, EC 6.2.1.16). Catalysed by acetoacetyl-CoA synthetase: MGL_1606.
- Acetone <=> Propan-2-ol. Acetone + NADPH + H+ <=> Propan-2-ol + NADP+ (R01550, EC 1.1.1.80). Catalysed by isopropanol dehydrogenase (NADP+): MGL_3563.
- Pyruvate => (S)-2-Acetolactate. (S)-2-Acetolactate + CO2 <=> 2 Pyruvate (R00226, EC 2.2.1.6). Catalysed by acetolactate synthase I/II/III large subunit: MGL_1375; acetolactate synthase I/III small subunit: MGL_0660.
- Crotonoyl-CoA <=> (S)-3-Hydroxybutanoyl-CoA. (S)-3-Hydroxybutanoyl-CoA <=> Crotonoyl-CoA + H2O (R03026, EC 4.2.1.17). Catalysed by enoyl-CoA hydratase: MGL_0414.
- (S)-3-Hydroxybutanoyl-CoA <=> Acetoacetyl-CoA. (S)-3-Hydroxybutanoyl-CoA + NAD+ <=> Acetoacetyl-CoA + NADH + H+ (R01975, EC 1.1.1.35). Catalysed by 3-hydroxyacyl-CoA dehydrogenase: MGL_2947.
- 2-Oxoglutarate => 2-Hydroxyglutarate. 2-Hydroxyglutarate + FAD <=> 2-Oxoglutarate + FADH2 (R03534, EC 1.1.99.2). Catalysed by 2-hydroxyglutarate dehydrogenase: MGL_4098.

Compounds on the reference map, across all species
Pyruvate; Acetyl-CoA; L-Glutamate; 2-Oxoglutarate; Succinate; Succinyl-CoA; Fumarate; Methanol; Butanoyl-CoA; Acetoacetate; Acetone; Succinate semialdehyde; Butanoic acid; Acetoacetyl-CoA; 4-Aminobutanoate; (S)-3-Hydroxy-3-methylglutaryl-CoA; (R)-Malate; Diacetyl; (R)-Acetoin; Crotonoyl-CoA; 4-Hydroxybutanoic acid; (R)-3-Hydroxybutanoate; (S)-3-Hydroxybutanoyl-CoA; Maleic acid; Butanal; (S)-Acetoin; Propan-2-ol; Vinylacetyl-CoA; Glutaconyl-1-CoA; Butanoylphosphate; 2-Hydroxyglutarate; (R,R)-Butane-2,3-diol; (S,S)-Butane-2,3-diol; 2-Hydroxyglutaryl-CoA; (R)-3-Hydroxybutanoyl-CoA; (R)-3-((R)-3-Hydroxybutanoyloxy)butanoate; (S)-2-Acetolactate; 1-Butanol; Poly-beta-hydroxybutyrate; 3-Butynoate; 3-Butyn-1-al; 3-Butyn-1-ol; 4-Hydroxybutyryl-CoA; Methyl acetate; meso-2,3-Butanediol; Propane; Butane

This pathway is Butanoate metabolism - Malassezia globosa.
KEGG pathway mgl00650
Class: Metabolism > Carbohydrate metabolism

Modules complete in this genome
- GABA (gamma-Aminobutyrate) shunt (M00027)

Related pathways
- Glycolysis / Gluconeogenesis; Citrate cycle (TCA cycle); Alanine, aspartate and glutamate metabolism; Arginine and proline metabolism; Pyruvate metabolism; Vitamin B6 metabolism
